A KEGG organism pathway
Organism: Cebus imitator (Panamanian white-faced capuchin) (Eukaryotes > Animals > Mammals > Primates)
Projected from a reference pathway through KEGG orthologs, so not all of it need apply to this organism.

## Interactions and regulation (reference wiring, genes placed by orthology)
  The complex of VCL + TLN2/TLN1 activates ACTG1 group (ACTG1, ACTB, 108290515 [ACTB_G1], 108314985 [ACTB_G1]).
  The complex of ITGA5 + ITGB1 activates SRC and PTK2.
  The complex of ITGA5 + ITGB1 binds ACTN1/ACTN4, ILK and TLN2/TLN1.
  TLN2/TLN1 binds VCL.
  ILK activates ACTG1 group.
  ACTN1/ACTN4 activates ACTG1 group.
  PTK2 binds TLN2/TLN1.
  PTK2 activates HCLS1/CTTN, the complex of BCAR1 + CRKL/CRK and PXN by phosphorylation.
  PTK2 indirectly activates 108296753 [RHOA].
  108296753 [RHOA] activates DIAPH1 and ROCK1/ROCK2.
  DIAPH1 indirectly activates ACTG1 group.
  ROCK1/ROCK2 activates MYL2 group (MYL2, MYL5, MYL7, MYL9, MYL10, MYL11, 108299165 [MYL9], 108285266 [MYL12], 108302480 [MYL12], 108302481 [MYL12]) by phosphorylation.
  MYL2 group indirectly activates ACTG1 group.
  PXN activates the complex of BCAR1 + CRKL/CRK.
  PXN indirectly activates 108296617 [CDC42]/108317207 [CDC42].
  The complex of BCAR1 + CRKL/CRK activates ELMO1/ELMO2.
  HCLS1/CTTN activates CRKL/CRK and ACTR2 group (ACTR2, ACTR3B, ACTR3, ARPC5, ARPC5L, ARPC4, ARPC3, ARPC1B, ARPC1A, ARPC2, 108289094 [ARPC3], 108297097 [ARPC1A_B]).
  ACTR2 group activates ACTG1 group.
  SRC binds TLN2/TLN1.
  SRC activates HCLS1/CTTN, the complex of BCAR1 + CRKL/CRK and PXN by phosphorylation.
  SRC indirectly activates 108296753 [RHOA].
  The complex of DOCK1 + ELMO1/ELMO2 activates RAC1/108303482 [RAC1].
  RAC1/108303482 [RAC1] activates WASF1/WASF2.
  WASF1/WASF2 activates ACTR2 group.
  108296617 [CDC42]/108317207 [CDC42] binds WASL.
  WASL activates ACTR2 group.
  WASL binds VCL.
  VCL binds PFN1 group (PFN1, PFN3, PFN2, PFN4, 108291683 [PFN], 108299017 [PFN]).
  1-Phosphatidyl-1D-myo-inositol 5-phosphate activates EGFR.
  EGFR activates PIK3CD group (PIK3CD, PIK3CA, PIK3CB, PIK3R2, PIK3R1, PIK3R3).
  PIK3CD group activates Phosphatidylinositol-3,4,5-trisphosphate.
  Phosphatidylinositol-3,4,5-trisphosphate activates CYTH2 group (CYTH2, CYTH4, CYTH1, CYTH3) and AKT2/AKT1/AKT3.
  CYTH2 group activates ARF6.
  ARF6 activates ARF1 group (ARF1, 108296726 [ARF1_2], 108300871 [ARF1_2], 108303251 [ARF1_2]).
  ARF1 group activates WASF1/WASF2.
  AKT2/AKT1/AKT3 activates MDM2 by phosphorylation.
  AKT2/AKT1/AKT3 indirectly activates RPS6KB2/RPS6KB1 by phosphorylation.
  AKT2/AKT1/AKT3 inhibits FOXO1 group (FOXO1, FOXO3, FOXO4, FOXO6) and GSK3A/GSK3B by phosphorylation.
  MDM2 inhibits TP53.
  TP53 induces expression of BCL2L1 and BCL2.
  ATM activates TP53.
  PLCB1 group (PLCB1, PLCB4, PLCB2, PLCB3, PLCD1, PLCD4, PLCD3, PLCG1, PLCG2, PLCZ1, 108281689 [PLCE]) activates D-myo-Inositol 1,4,5-trisphosphate.
  D-myo-Inositol 1,4,5-trisphosphate activates ITPR1/ITPR2/ITPR3.
  ITPR1/ITPR2/ITPR3 activates Calcium cation.
  Calcium cation activates CAST.
  CAST inhibits the complex of CAPNS1 + CAPN1/CAPN2.
  CAPN1/CAPN2 inhibits TP53 by phosphorylation.
  BNIP3 activates PPID.
  The complex of HK2 group (HK2, HK3, HK1, HKDC1) + VDAC1 indirectly inhibits BAX/108287107 [BAX].
  BAX/108287107 [BAX] indirectly activates 108281951 [CYC] group (108281951 [CYC], 108288191 [CYC], 108288636 [CYC], 108290168 [CYC], 108290453 [CYC], 108293847 [CYC], 108299683 [CYC], 108303234 [CYC], 108304381 [CYC], 108305303 [CYC], 108305848 [CYC], 108306377 [CYC], 108307291 [CYC], 108311641 [CYC], 108313879 [CYC]).
  IL1B activates IL1R1.
  IL1R1 indirectly activates TRAF6.
  TRAF6 activates the complex of TAB1/TAB2/TAB3 + MAP3K7.
  The complex of TAB1/TAB2/TAB3 + MAP3K7 activates CHUK/IKBKB by phosphorylation.
  Lipopolysaccharide activates CD14.
  CD14 activates TLR4.
  TLR4 indirectly activates TRAF6.
  108315451 [CASP4] indirectly activates IL1B and IL18.
  TNF activates TNFRSF1A.
  TNFRSF1A activates the complex of TRAF2/TRAF5 + RIPK1 + TRADD.
  The complex of TRAF2/TRAF5 + RIPK1 + TRADD activates the complex of TAB1/TAB2/TAB3 + MAP3K7.
  TLR5 indirectly activates TRAF6.
  The complex of UBE2N group (UBE2N, 108285592 [UBE2N], 108295031 [UBE2N], 108308857 [UBE2N], 108310759 [UBE2N], 108313418 [UBE2N]) + UBE2V2 group (UBE2V2, UBE2V1, 108295752 [UBE2V], 108298400 [UBE2V], 108313585 [UBE2V]) activates TRAF2/TRAF5 by ubiquitination.
  TNIP1/108282228 [TNIP1] inhibits IKBKG.
  The complex of CHUK/IKBKB + IKBKG phosphorylates NFKBIA/NFKBIB.
  NFKBIA/NFKBIB dissociates from the complex of NFKB1 + RELA.
  The complex of NFKB1 + RELA induces expression of TNF, CXCL8 and TIFA.
  The complex of RBX1 group (RBX1, CUL1, SKP1, 108300593 [SKP1], 108300927 [SKP1], 108312668 [SKP1], 108313560 [SKP1]) + BTRC/FBXW11 + UBE2D3 group (UBE2D3, UBE2D4, UBE2D2, UBE2D1) activates NFKBIA/NFKBIB by ubiquitination.
  U2AF1L4/U2AF1 induces expression of CXCL8, CCL5, CSF2 and IL1B.
  Diacylglycerol activates PRKCD/PRKCE/PRKCQ.
  PRKCD/PRKCE/PRKCQ indirectly activates TRAF2.
  TRAF2 activates RIPK1.
  RIPK1 activates the complex of TAB1/TAB2/TAB3 + MAP3K7.
  The complex of RBCK1 + RNF31 + SHARPIN activates RIPK1 by ubiquitination.
  Diacylglycerol indirectly activates the complex of BCL10 + MALT1.
  The complex of BCL10 + MALT1 activates TRAF6.
  D-glycero-beta-D-manno-Heptose 1,7-bisphosphate indirectly activates TIFA.
  TIFA activates TRAF6.
  The complex of UBE2V2 group + UBE2N group activates TRAF6.
  The complex of NOD1 + ARHGEF2 activates RIPK2.
  RIPK2 activates CHUK/IKBKB by phosphorylation.
  RIPK2 indirectly activates MAPK8/MAPK9/MAPK10.
  RIPK2 indirectly induces expression of BCL2.
  BCL2 inhibits PPID.
  MAPK8/MAPK9/MAPK10 activates JUN by phosphorylation.
  CGAS activates STING1 via Cyclic GMP-AMP.
  ARF1 group activates STING1.
  STING1 activates TBK1.
  TBK1 activates IRF3.
  IRF3 induces expression of IFNB1.
  MAPK1/MAPK3 activates RPS6KA5 by phosphorylation.
  RPS6KA5 activates 108282019 [H3] group (108282019 [H3], 108285395 [H3], 108286890 [H3], 108287010 [H3], 108287021 [H3], 108291677 [H3], 108297243 [H3], 108298782 [H3], 108301525 [H3], 108301526 [H3], 108302741 [H3], 108306905 [H3], 108306906 [H3], 108309432 [H3], 108311240 [H3], 108314971 [H3], 108315074 [H3], 108317468 [H3], 119469499 [H3], 119473709 [H3], 119473829 [H3]) and CBX3 by phosphorylation.
  108282019 [H3] group induces expression of CXCL8.
  CBX3 induces expression of CXCL8.
  The complex of ATG16L1 + ATG5 + ATG12/108304551 [ATG12] activates MAP1LC3A/MAP1LC3C/MAP1LC3B.
  MYD88 indirectly activates TBK1.
  RRAGA group (RRAGA, RRAGB, RRAGD, RRAGC, 108304926 [RRAGA_B]) activates MTOR/RPTOR/AKT1S1.
  1-Phosphatidyl-1D-myo-inositol 3-phosphate binds WIPI1/WIPI2.
  WIPI1/WIPI2 binds TECPR1.
  TECPR1 binds ATG5.
  MAP1LC3A/MAP1LC3C/MAP1LC3B binds SQSTM1 and CALCOCO2.
  CALCOCO2 binds UBA52 group (UBA52, RPS27A, 108282363 [RP-L40e], 108282623 [RP-L40e], 108292298 [RP-L40e], 108304629 [RP-L40e], 108283281 [RP-S27Ae], 108285114 [RP-S27Ae], 108290397 [RP-S27Ae], 108299046 [RP-S27Ae], 108305407 [RP-S27Ae], 108305537 [RP-S27Ae], 108306503 [RP-S27Ae], 108315963 [RP-S27Ae], 108294521 [UBB_C]) and SEPTIN2 group (SEPTIN2, SEPTIN12, SEPTIN3, SEPTIN9, SEPTIN6, SEPTIN11, SEPTIN8, SEPTIN7, 108306728 [SEPT7]).
  SQSTM1 binds UBA52 group and SEPTIN2 group.
  C3 is linked to ATG16L1 (relation type not given).
  ATG16L1 is linked to MAP1LC3A/MAP1LC3C/MAP1LC3B (relation type not given).
  FNBP1/FNBP1L indirectly inhibits SQSTM1 and CALCOCO2.
  GLMN inhibits NLRP3.
  NLRP3 activates the complex of PYCARD + CASP1.
  CASP1 activates IL1B and IL18.

## Genes
  HK2 (108289332): hexokinase-2 [K00844; EC 2.7.1.1]
  HK3 (108292142): hexokinase-3 isoform X1 [K00844; EC 2.7.1.1]
  HK1 (108318125): hexokinase-1 [K00844; EC 2.7.1.1]
  HKDC1 (108318126): hexokinase HKDC1 isoform X1 [K00844; EC 2.7.1.1]
  PIK3C3 (108305170): phosphatidylinositol 3-kinase catalytic subunit type 3 [K00914; EC 2.7.1.137]
  PIK3CD (108286022): phosphatidylinositol 4,5-bisphosphate 3-kinase catalytic subunit delta isoform isoform X1 [K00922; EC 2.7.1.153]
  PIK3CA (108287732): phosphatidylinositol 4,5-bisphosphate 3-kinase catalytic subunit alpha isoform [K00922; EC 2.7.1.153]
  PIK3CB (108300786): phosphatidylinositol 4,5-bisphosphate 3-kinase catalytic subunit beta isoform isoform X1 [K00922; EC 2.7.1.153]
  PLCG1 (108291487): 1-phosphatidylinositol 4,5-bisphosphate phosphodiesterase gamma-1 [K01116; EC 3.1.4.11]
  CAPN1 (108310246): calpain-1 catalytic subunit [K01367; EC 3.4.22.52]
  CASP1 (108315450): caspase-1 isoform X2 [K01370; EC 3.4.22.36]
  BAX (108283911): apoptosis regulator BAX [K02159]
  108287107: apoptosis regulator BAX [K02159]
  BCL2 (108304605): apoptosis regulator Bcl-2 isoform X2 [K02161]
  NFKB1 (108289254): nuclear factor NF-kappa-B p105 subunit isoform X1 [K02580]
  NFKBIB (108287871): NF-kappa-B inhibitor beta isoform X4 [K02581]
  PIK3R2 (108284538): phosphatidylinositol 3-kinase regulatory subunit beta [K02649]
  PIK3R1 (108295514): phosphatidylinositol 3-kinase regulatory subunit alpha isoform X1 [K02649]
  PIK3R3 (108312772): phosphatidylinositol 3-kinase regulatory subunit gamma isoform X1 [K02649]
  RIPK1 (108281783): receptor-interacting serine/threonine-protein kinase 1 isoform X1 [K02861; EC 2.7.11.1]
  108282363: ubiquitin-large subunit ribosomal protein L40e [K02927]
  108282623: ubiquitin-large subunit ribosomal protein L40e [K02927]
  UBA52 (108284560): ubiquitin-60S ribosomal protein L40 [K02927]
  108292298: ubiquitin-large subunit ribosomal protein L40e [K02927]
  108304629: ubiquitin-large subunit ribosomal protein L40e [K02927]
  108283281: ubiquitin-40S ribosomal protein S27a-like [K02977]
  108285114: ubiquitin-40S ribosomal protein S27a-like [K02977]
  108290397: ubiquitin-40S ribosomal protein S27a-like [K02977]
  108299046: ubiquitin-40S ribosomal protein S27a-like [K02977]
  108305407: ubiquitin-40S ribosomal protein S27a-like [K02977]
  108305537: ubiquitin-40S ribosomal protein S27a-like [K02977]
  108306503: ubiquitin-40S ribosomal protein S27a-like [K02977]
  RPS27A (108313818): ubiquitin-40S ribosomal protein S27a [K02977]
  108315963: ubiquitin-40S ribosomal protein S27a-like [K02977]
  GSK3B (108292532): glycogen synthase kinase-3 beta isoform X1 [K03083; EC 2.7.11.26]
  108300593: S-phase kinase-associated protein 1-like [K03094]
  108300927: S-phase kinase-associated protein 1-like [K03094]
  SKP1 (108307146): S-phase kinase-associated protein 1 [K03094]
  108312668: S-phase kinase-associated protein 1-like [K03094]
  108313560: LOW QUALITY PROTEIN: S-phase kinase-associated protein 1-like [K03094]
  TNF (108299857): tumor necrosis factor [K03156]
  TNFRSF1A (108316345): tumor necrosis factor receptor superfamily member 1A [K03158]
  TRADD (108311730): tumor necrosis factor receptor type 1-associated DEATH domain protein isoform X2 [K03171]
  TRAF2 (108287258): TNF receptor-associated factor 2 isoform X2 [K03173; EC 2.3.2.27]
  TRAF6 (108305750): TNF receptor-associated factor 6 isoform X1 [K03175; EC 2.3.2.27]
  CUL1 (108285616): cullin-1 [K03347]
  BTRC (108306336): F-box/WD repeat-containing protein 1A isoform X1 [K03362]
  FBXW11 (108317318): F-box/WD repeat-containing protein 11 isoform X1 [K03362]
  CAPN2 (108302703): calpain-2 catalytic subunit [K03853; EC 3.4.22.53]
  RBX1 (108290508): E3 ubiquitin-protein ligase RBX1 [K03868; EC 2.3.2.32]
  C3 (108304218): complement C3 isoform X1 [K03990]
  CAST (108289444): calpastatin isoform X1 [K04281]
  EGFR (108294535): epidermal growth factor receptor isoform X1 [K04361; EC 2.7.10.1]
  MAPK1 (108296197): mitogen-activated protein kinase 1 [K04371; EC 2.7.11.24]
  MAPK3 (108296669): mitogen-activated protein kinase 3 [K04371; EC 2.7.11.24]
  IL1R1 (108317428): interleukin-1 receptor type 1 isoform X1 [K04386]
  CD14 (108310098): monocyte differentiation antigen CD14 [K04391]
  108303482: ras-related C3 botulinum toxin substrate 1-like [K04392]
  RAC1 (108307873): ras-related C3 botulinum toxin substrate 1 [K04392]
  108296617: cell division control protein 42 homolog [K04393]
  108317207: cell division control protein 42 homolog [K04393]
  108315451: caspase-4 isoform X1 [K04394; EC 3.4.22.57, 3.4.22.64]
  TAB1 (108315297): TGF-beta-activated kinase 1 and MAP3K7-binding protein 1 [K04403]
  TAB2 (108287389): TGF-beta-activated kinase 1 and MAP3K7-binding protein 2 isoform X1 [K04404]
  MAP3K7 (108311469): mitogen-activated protein kinase kinase kinase 7 isoform X1 [K04427; EC 2.7.11.25]
  CRKL (108296215): crk-like protein [K04438]
  CRK (108313339): adapter molecule crk isoform X1 [K04438]
  MAPK8 (108286678): mitogen-activated protein kinase 8 isoform X1 [K04440; EC 2.7.11.24]
  MAPK9 (108295228): mitogen-activated protein kinase 9 isoform X2 [K04440; EC 2.7.11.24]
  MAPK10 (108315696): mitogen-activated protein kinase 10 isoform X1 [K04440; EC 2.7.11.24]
  MAPK11 (108286818): mitogen-activated protein kinase 11 isoform X1 [K04441; EC 2.7.11.24]
  MAPK12 (108286819): mitogen-activated protein kinase 12 isoform X1 [K04441; EC 2.7.11.24]
  MAPK13 (108300002): mitogen-activated protein kinase 13 [K04441; EC 2.7.11.24]
  MAPK14 (108300003): mitogen-activated protein kinase 14 isoform X1 [K04441; EC 2.7.11.24]
  RPS6KA5 (108316813): ribosomal protein S6 kinase alpha-5 isoform X1 [K04445; EC 2.7.11.1]
  JUN (108314896): transcription factor AP-1 [K04448]
  TP53 (108306559): cellular tumor antigen p53 isoform X1 [K04451]
  AKT2 (108285792): RAC-beta serine/threonine-protein kinase isoform X1 [K04456; EC 2.7.11.1]
  AKT1 (108287186): RAC-alpha serine/threonine-protein kinase [K04456; EC 2.7.11.1]
  AKT3 (108306856): RAC-gamma serine/threonine-protein kinase isoform X1 [K04456; EC 2.7.11.1]
  CHUK (108306378): inhibitor of nuclear factor kappa-B kinase subunit alpha [K04467; EC 2.7.11.10]
  108296753: transforming protein RhoA [K04513]
  ROCK1 (108282896): rho-associated protein kinase 1 isoform X1 [K04514; EC 2.7.11.39]
  IL1B (108318634): interleukin-1 beta [K04519]
  BCL2L1 (108293471): bcl-2-like protein 1 [K04570]
  RPS6KB2 (108310354): ribosomal protein S6 kinase beta-2 [K04688; EC 2.7.11.1]
  RPS6KB1 (108312078): ribosomal protein S6 kinase beta-1 isoform X1 [K04688; EC 2.7.11.1]
  ATM (108316892): serine-protein kinase ATM [K04728; EC 2.7.11.1]
  MYD88 (108289112): myeloid differentiation primary response protein MyD88 [K04729]
  NFKBIA (108306065): NF-kappa-B inhibitor alpha [K04734]
  RELA (108310400): transcription factor p65 isoform X2 [K04735]
  ITPR1 (108292033): inositol 1,4,5-trisphosphate receptor type 1 isoform X1 [K04958]
  ITPR2 (108288162): inositol 1,4,5-trisphosphate receptor type 2 isoform X1 [K04959]
  ITPR3 (108300031): inositol 1,4,5-trisphosphate receptor type 3 isoform X3 [K04960]
  TBK1 (108288399): serine/threonine-protein kinase TBK1 [K05410; EC 2.7.11.10]
  IRF3 (108298392): interferon regulatory factor 3 isoform X3 [K05411]
  IFNB1 (108296169): interferon beta [K05415]
  CSF2 (108307021): granulocyte-macrophage colony-stimulating factor [K05427]
  IL18 (108300504): interleukin-18 [K05482]
  108290515: actin, muscle [K05692]
  ACTG1 (108301684): actin, cytoplasmic 2 [K05692]
  ACTB (108308136): actin, cytoplasmic 1 [K05692]
  108314985: actin, cytoplasmic 1-like [K05692]
  ACTN1 (108284272): alpha-actinin-1 isoform X1 [K05699]
  ACTN4 (108287883): alpha-actinin-4 isoform X1 [K05699]
  VCL (108317868): vinculin isoform X1 [K05700]
  SRC (108291826): proto-oncogene tyrosine-protein kinase Src isoform X1 [K05704; EC 2.7.10.2]
  ITGB1 (108309195): integrin beta-1 isoform X1 [K05719]
  PTK2 (108284810): focal adhesion kinase 1 isoform X11 [K05725; EC 2.7.10.2]
  BCAR1 (108305732): breast cancer anti-estrogen resistance protein 1 [K05726]
  DIAPH1 (108306984): protein diaphanous homolog 1 [K05740]
  WASF2 (108308737): wiskott-Aldrich syndrome protein family member 2 [K05748]
  WASF1 (108281740): wiskott-Aldrich syndrome protein family member 1 isoform X1 [K05753]
  ARPC5 (108301260): actin-related protein 2/3 complex subunit 5 isoform X1 [K05754]
  ARPC5L (108317695): actin-related protein 2/3 complex subunit 5-like protein [K05754]
  ARPC4 (108284680): actin-related protein 2/3 complex subunit 4 isoform X1 [K05755]
  108289094: actin-related protein 2/3 complex subunit 3-like [K05756]
  ARPC3 (108313547): actin-related protein 2/3 complex subunit 3 isoform X1 [K05756]
  108297097: LOW QUALITY PROTEIN: actin-related protein 2/3 complex subunit 1B-like [K05757]
  ARPC1B (108307868): LOW QUALITY PROTEIN: actin-related protein 2/3 complex subunit 1B [K05757]
  ARPC1A (108308048): actin-related protein 2/3 complex subunit 1A [K05757]
  ARPC2 (108309049): actin-related protein 2/3 complex subunit 2 isoform X1 [K05758]
  PFN1 (108281256): profilin-1 [K05759]
  108291683: profilin-2-like [K05759]
  PFN3 (108292161): profilin-3 [K05759]
  108299017: profilin-1-like [K05759]
  PFN2 (108300161): profilin-2 isoform X1 [K05759]
  PFN4 (108303062): profilin-4 [K05759]
  PXN (108290419): paxillin isoform X4 [K05760]
  PLCD1 (108289115): 1-phosphatidylinositol 4,5-bisphosphate phosphodiesterase delta-1 isoform X1 [K05857; EC 3.1.4.11]
  PLCD4 (108309061): 1-phosphatidylinositol 4,5-bisphosphate phosphodiesterase delta-4 isoform X1 [K05857; EC 3.1.4.11]
  PLCD3 (108318329): 1-phosphatidylinositol 4,5-bisphosphate phosphodiesterase delta-3 [K05857; EC 3.1.4.11]
  PLCB1 (108300913): 1-phosphatidylinositol 4,5-bisphosphate phosphodiesterase beta-1 isoform X1 [K05858; EC 3.1.4.11]
  PLCB4 (108300966): 1-phosphatidylinositol 4,5-bisphosphate phosphodiesterase beta-4 isoform X2 [K05858; EC 3.1.4.11]
  PLCB2 (108306142): 1-phosphatidylinositol 4,5-bisphosphate phosphodiesterase beta-2 isoform X1 [K05858; EC 3.1.4.11]
  PLCB3 (108310295): 1-phosphatidylinositol 4,5-bisphosphate phosphodiesterase beta-3 isoform X1 [K05858; EC 3.1.4.11]
  PLCG2 (108313460): 1-phosphatidylinositol 4,5-bisphosphate phosphodiesterase gamma-2 isoform X1 [K05859; EC 3.1.4.11]
  108281689: 1-phosphatidylinositol 4,5-bisphosphate phosphodiesterase epsilon-1 [K05860; EC 3.1.4.11]
  PLCZ1 (108304639): 1-phosphatidylinositol 4,5-bisphosphate phosphodiesterase zeta-1 isoform X1 [K05861; EC 3.1.4.11]
  VDAC1 (108307148): voltage-dependent anion-selective channel protein 1 [K05862]
  PPID (108302412): peptidyl-prolyl cis-trans isomerase D [K05864; EC 5.2.1.8]
  PRKCD (108304989): protein kinase C delta type [K06068; EC 2.7.11.13]
  HCLS1 (108288933): hematopoietic lineage cell-specific protein [K06106]
  CTTN (108294111): src substrate cortactin isoform X1 [K06106]
  CD44 (108305762): CD44 antigen isoform X2 [K06256]
  TLN2 (108287654): talin-2 isoform X1 [K06271]
  TLN1 (108314248): talin-1 [K06271]
  ILK (108288320): integrin-linked protein kinase isoform X4 [K06272; EC 2.7.11.1]
  ITGA5 (108284916): integrin alpha-5 [K06484]
  MDM2 (108300229): E3 ubiquitin-protein ligase Mdm2 isoform X1 [K06643; EC 2.3.2.27]
  UBE2D3 (108289249): ubiquitin-conjugating enzyme E2 D3 isoform X1 [K06689; EC 2.3.2.23]
  UBE2D4 (108293793): ubiquitin-conjugating enzyme E2 D4 isoform X1 [K06689; EC 2.3.2.23]
  UBE2D2 (108310071): ubiquitin-conjugating enzyme E2 D2 [K06689; EC 2.3.2.23]
  UBE2D1 (108313740): ubiquitin-conjugating enzyme E2 D1 isoform X1 [K06689; EC 2.3.2.23]
  FOXO1 (108313887): forkhead box protein O1 [K07201]
  MTOR (108285700): serine/threonine-protein kinase mTOR [K07203; EC 2.7.11.1]
  RPTOR (108301563): regulatory-associated protein of mTOR [K07204]
  IKBKB (108316185): inhibitor of nuclear factor kappa-B kinase subunit beta isoform X1 [K07209; EC 2.7.11.10]
  IKBKG (108298093): NF-kappa-B essential modulator isoform X1 [K07210]
  BCL10 (108283485): B-cell lymphoma/leukemia 10 [K07368]
  MALT1 (108304564): mucosa-associated lymphoid tissue lymphoma translocation protein 1 isoform X1 [K07369; EC 3.4.22.-]
  108296726: ADP-ribosylation factor 2-like [K07937]
  108300871: ADP-ribosylation factor 1-like [K07937]
  108303251: ADP-ribosylation factor 1 [K07937]
  ARF1 (108306903): ADP-ribosylation factor 1 [K07937]
  ARF6 (108287974): ADP-ribosylation factor 6 [K07941]
  PIK3R4 (108290361): phosphoinositide 3-kinase regulatory subunit 4 [K08333; EC 2.7.11.1]
  BECN1 (108289803): beclin-1 isoform X1 [K08334]
  BECN2 (108306883): beclin-2 [K08334]
  ATG12 (108285034): ubiquitin-like protein ATG12 [K08336]
  108304551: ubiquitin-like protein ATG12 [K08336]
  ATG5 (108314738): autophagy protein 5 isoform X1 [K08339]
  CAPNS1 (108287917): calpain small subunit 1 [K08583]
  NOD1 (108303311): nucleotide-binding oligomerization domain-containing protein 1 isoform X1 [K08727]
  108281951: cytochrome c [K08738]
  108288191: cytochrome c [K08738]
  108288636: cytochrome c [K08738]
  108290168: cytochrome c [K08738]
  108290453: cytochrome c [K08738]
  108293847: cytochrome c [K08738]
  108299683: cytochrome c [K08738]
  108303234: cytochrome c [K08738]
  108304381: cytochrome c [K08738]
  108305303: cytochrome c [K08738]
  108305848: cytochrome c [K08738]
  108306377: cytochrome c [K08738]
  108307291: cytochrome c [K08738]
  108311641: cytochrome c [K08738]
  108313879: cytochrome c [K08738]
  108294521: LOW QUALITY PROTEIN: uncharacterized protein LOC108294521 [K08770]
  GSK3A (108285742): glycogen synthase kinase-3 alpha [K08822; EC 2.7.11.26]
  RIPK2 (108310867): receptor-interacting serine/threonine-protein kinase 2 isoform X1 [K08846; EC 2.7.11.1]
  FOXO3 (108314715): forkhead box protein O3 [K09408]
  TRAF5 (108302141): TNF receptor-associated factor 5 isoform X4 [K09849]
  CXCL8 (108292201): interleukin-8 [K10030]
  TLR4 (108286470): toll-like receptor 4 isoform X1 [K10160]
  TLR5 (108302696): toll-like receptor 5 [K10168]
  MYL2 (108313731): myosin regulatory light chain 2, ventricular/cardiac muscle isoform [K10351]
  MAP1LC3A (108292805): microtubule-associated proteins 1A/1B light chain 3A [K10435]
  MAP1LC3C (108306951): microtubule-associated proteins 1A/1B light chain 3C [K10435]
  MAP1LC3B (108314631): microtubule-associated proteins 1A/1B light chain 3B [K10435]
  108285592: ubiquitin-conjugating enzyme E2 N-like [K10580; EC 2.3.2.23]
  108295031: ubiquitin-conjugating enzyme E2 N-like [K10580; EC 2.3.2.23]
  108308857: ubiquitin-conjugating enzyme E2 N-like [K10580; EC 2.3.2.23]
  108310759: ubiquitin-conjugating enzyme E2 N-like [K10580; EC 2.3.2.23]
  108313418: ubiquitin-conjugating enzyme E2 N-like [K10580; EC 2.3.2.23]
  UBE2N (108317923): ubiquitin-conjugating enzyme E2 N [K10580; EC 2.3.2.23]
  RBCK1 (108293676): ranBP-type and C3HC4-type zinc finger-containing protein 1 isoform X2 [K10630; EC 2.3.2.31]
  UBE2V2 (108294520): ubiquitin-conjugating enzyme E2 variant 2 [K10704]
  108295752: ubiquitin-conjugating enzyme E2 variant 1-like [K10704]
  108298400: ubiquitin-conjugating enzyme E2 variant 2-like [K10704]
  UBE2V1 (108305333): ubiquitin-conjugating enzyme E2 variant 1 isoform X1 [K10704]
  108313585: ubiquitin-conjugating enzyme E2 variant 1-like [K10704]
  108282019: histone H3.3A-like [K11253]
  108285395: histone H3.3A-like [K11253]
  108286890: histone H3.3A-like [K11253]
  108287010: histone H3.1 [K11253]
  108287021: histone H3.1-like [K11253]
  108291677: LOW QUALITY PROTEIN: histone H3-like 3 [K11253]
  108297243: histone H3-like centromeric protein CSE4 [K11253]
  108298782: histone H3.1-like [K11253]
  108301525: histone H3.Y-like [K11253]
  108301526: histone H3.Y-like [K11253]
  108302741: histone H3.3A [K11253]
  108306905: histone H3.3A-like [K11253]
  108306906: histone H3.3A-like [K11253]
  108309432: histone H3.3A [K11253]
  108311240: histone H3.3A-like [K11253]
  108314971: histone H3.3C-like [K11253]
  108315074: histone H3.3A-like [K11253]
  108317468: histone H3.3A-like [K11253]
  119469499: histone H3.1 [K11253]
  119473709: histone H3.3A-like [K11253]
  119473829: histone H3-like [K11253]
  CBX3 (108303242): chromobox protein homolog 3 [K11586]
  RNF31 (108315371): E3 ubiquitin-protein ligase RNF31 [K11974; EC 2.3.2.31]
  FOXO4 (108294788): forkhead box protein O4 [K12358]
  ELMO1 (108285212): engulfment and cell motility protein 1 [K12366]
  CCL5 (108308410): C-C motif chemokine 5 [K12499]
  STING1 (108310070): stimulator of interferon genes protein isoform X1 [K12654]
  MYL5 (108311536): myosin light chain 5 [K12753]
  MYL7 (108293784): myosin regulatory light chain 2, atrial isoform isoform X1 [K12754]
  MYL9 (108291105): myosin regulatory light polypeptide 9 [K12755]
  108299165: myosin regulatory light polypeptide 9-like [K12755]
  MYL10 (108307882): myosin regulatory light chain 10 isoform X1 [K12756]
  108285266: myosin regulatory light polypeptide 9-like [K12757]
  108302480: myosin regulatory light polypeptide 9 isoform X1 [K12757]
  108302481: myosin regulatory light chain 12B [K12757]
  MYL11 (108296682): myosin regulatory light chain 2, skeletal muscle isoform [K12758]
  ARHGEF2 (108290212): rho guanine nucleotide exchange factor 2 isoform X1 [K12791]
  TAB3 (108317788): TGF-beta-activated kinase 1 and MAP3K7-binding protein 3 isoform X1 [K12793]
  PYCARD (108293914): apoptosis-associated speck-like protein containing a CARD [K12799]
  NLRP3 (108315794): NACHT, LRR and PYD domains-containing protein 3 isoform X1 [K12800]
  NAIP (108303675): LOW QUALITY PROTEIN: baculoviral IAP repeat-containing protein 1 [K12807]
  U2AF1L4 (108286346): LOW QUALITY PROTEIN: splicing factor U2AF 26 kDa subunit [K12836]
  U2AF1 (108311213): splicing factor U2AF 35 kDa subunit isoform X2 [K12836]
  DOCK1 (108310755): LOW QUALITY PROTEIN: dedicator of cytokinesis protein 1 [K13708]
  SQSTM1 (108295214): sequestosome-1 isoform X1 [K14381]
  BNIP3 (108292571): LOW QUALITY PROTEIN: BCL2/adenovirus E1B 19 kDa protein-interacting protein 3 [K15464]
  AKT1S1 (108292019): proline-rich AKT1 substrate 1 isoform X3 [K16184]
  RRAGA (108284017): ras-related GTP-binding protein A [K16185]
  RRAGB (108294874): ras-related GTP-binding protein B isoform X1 [K16185]
  108304926: Ras-related GTP-binding protein A/B [K16185]
  RRAGD (108288014): ras-related GTP-binding protein D [K16186]
  RRAGC (108296293): ras-related GTP-binding protein C [K16186]
  SEPTIN12 (108287533): septin-12 isoform X1 [K16938]
  SEPTIN3 (108290480): neuronal-specific septin-3 isoform X1 [K16938]
  SEPTIN9 (108301764): septin-9 isoform X1 [K16938]
  SEPTIN6 (108291051): septin-6 [K16939]
  SEPTIN11 (108293425): septin-11 isoform X7 [K16939]
  SEPTIN8 (108307164): septin-8 isoform X1 [K16939]
  SEPTIN2 (108290802): septin-2 [K16942]
  SEPTIN7 (108285195): septin-7 isoform X1 [K16944]
  108306728: septin-7 [K16944]
  ACTR2 (108299697): actin-related protein 2 isoform X1 [K17260]
  ROCK2 (108301473): rho-associated protein kinase 2 [K17388; EC 2.7.11.39]
  CGAS (108301246): cyclic GMP-AMP synthase isoform X1 [K17834; EC 2.7.7.86]
  FOXO6 (108313401): forkhead box protein O6 [K17847]
  ATG14 (108294063): beclin 1-associated autophagy-related key regulator [K17889]
  ATG16L1 (108310631): autophagy-related protein 16-1 isoform X1 [K17890]
  WIPI1 (108281663): WD repeat domain phosphoinositide-interacting protein 1 [K17908]
  WIPI2 (108308095): WD repeat domain phosphoinositide-interacting protein 2 isoform X1 [K17908]
  TECPR1 (108308061): tectonin beta-propeller repeat-containing protein 1 [K17988]
  PRKCE (108292079): protein kinase C epsilon type isoform X1 [K18050; EC 2.7.11.13]
  PRKCQ (108292349): protein kinase C theta type isoform X1 [K18052; EC 2.7.11.13]
  CYTH2 (108283878): cytohesin [K18441]
  CYTH4 (108289471): cytohesin [K18441]
  CYTH1 (108301742): cytohesin [K18441]
  CYTH3 (108308082): cytohesin [K18441]
  ACTR3B (108297155): actin-related protein 3B isoform X1 [K18584]
  ACTR3 (108309620): actin-related protein 3 [K18584]
  ELMO2 (108313053): engulfment and cell motility protein 2 [K18985]
  FNBP1 (108283048): formin-binding protein 1 [K20121]
  FNBP1L (108315022): formin-binding protein 1 [K20121]
  SHARPIN (108291319): shank-associated RH domain-interacting protein [K20894]
  CALCOCO2 (108312258): calcium-binding and coiled-coil domain-containing protein 2 isoform X2 [K21348]
  GLMN (108314999): glomulin [K23345]
  WASL (108288670): neural Wiskott-Aldrich syndrome protein [K23612]
  TIFA (108290225): TRAF-interacting protein with FHA domain-containing protein A [K23826]
  108282228: TNFAIP3-interacting protein 1 [K23829]
  TNIP1 (108293539): TNFAIP3-interacting protein 1 [K23829]

This pathway is Shigellosis - Cebus imitator (Panamanian white-faced capuchin).
KEGG pathway cimi05131
Class: Human Diseases > Infectious disease: bacterial

Shigellosis, or bacillary dysentery, is an intestinal infection caused by Shigella, a genus of enterobacteria. Shigella are potential food-borne pathogens that are capable of colonizing the intestinal epithelium by exploiting epithelial-cell functions and circumventing the host innate immune response. During basolateral entry into the host-cell cytoplasm, Shigella deliver a subset of effectors into the host cells through the type III secretion system. The effectors induce membrane ruffling through the stimulation of the Rac1-WAVE-Arp2/3 pathway, enabling bacterial entry into the epithelial cells. During multiplication within the cells, Shigella secrete another subset of effectors. VirG induces actin polymerization at one pole of the bacteria, allowing the bacteria to spread intracellularly and to infect adjacent cells. OspF, OspG and IpaH(9.8) downregulate the production of proinflammatory cytokines such as IL-8, helping bacteria circumvent the innate immune response.
